Organism: Lotus japonicus
Source: MapMan bin assignment (PLAZA 5.0)

Genes assigned to this bin (2):
- Lj3g0017633
- Lj3g0022156

MapMan bin: Vesicle trafficking > Golgi-ER retrograde trafficking > Coat protein I (COPI) coatomer machinery > coat protein complex > subunit beta2
Identifier: 22.2.1.1.2
Parent bin: Vesicle trafficking > Golgi-ER retrograde trafficking > Coat protein I (COPI) coatomer machinery > coat protein complex
